L-citrulline biosynthesis

Organism: Zostera marina
Source: ZmarinaCyc enzyme list, placed on PMN pathways by enzyme name (computationally predicted pathway/genome database)

Identifier: CITRULBIO-PWY
Pathway class: L-citrulline Biosynthesis
Linked pathways: L-proline -> L-proline biosynthesis I; L-glutamine -> L-glutamine biosynthesis I
Evidence in the reference record: computational

Summary (from the reference record of this pathway):
General Information: L-citrulline is a non-standard amino acid that is not normally incorporated into proteins during protein synthesis. The name citrulline was coined in 1930 from Citrullus lanatus var lanatus, the Latin name of the watermelon, from which it was first isolated. Citrulline might be an import metabolite involved in the shuttling of nitrogen between the mitochondrion and chloroplast. The existence of an ornithine-citrulline shuttle has been speculated. This shuttle would allow the safe transport of the toxic metabolite ammonia in the form of amino acids. The ornithine-citrulline shuttle also provides a means for the transport of carbon dioxide from mitochondria to plastids [PMID 16143558]. L-ornithine is an important precursor in the biosynthesis of polyamines. Note on the pathway's relevance in Arabidopsis: To the best of our knowledge, the pathway presented here has not been confirmed although all the steps of which it is composed have enzymes associated to them (experimentally demonstrated or not). For this reason, we have kept this pathway in the database until further evidence proves or disprove its existence. In plants, the conversion of L-glutamate to L-glutamate-5-semialdehyde is catalyzed by a bifunctional enzyme, δ1-pyrroline-5-carboxylate synthetase, that has both γ-glutamyl kinase and γ-glutamyl phosphate reductase activities [PMID 9223347].

Reaction steps:
1. L-glutamine + H2O => L-glutamate + ammonia + H+ (EC 3.5.1.38, 3.5.1.2; GLUTAMIN-RXN)
   enzyme: glutaminase, encoded by Zosma04g06170
2. L-glutamate + ATP => γ-L-glutamyl 5-phosphate + ADP (EC 2.7.2.11; GLUTKIN-RXN)
   enzyme: glutamate 5-kinase, encoded by Zosma04g15330, Zosma06g24890
3. γ-L-glutamyl 5-phosphate + NADPH + H+ => L-glutamate 5-semialdehyde + phosphate + NADP+ (EC 1.2.1.41; GLUTSEMIALDEHYDROG-RXN)
   enzyme: glutamate-5-semialdehyde dehydrogenase, encoded by Zosma04g15330, Zosma06g24890
4. an electron-transfer quinone + L-proline [in] => an electron-transfer quinol + H+ [in] + (S)-1-pyrroline-5-carboxylate [in] (EC 1.5.5.2; RXN-14903; location: inner membrane (sensu Gram-negative Bacteria))
   enzyme: proline dehydrogenase, encoded by Zosma05g26620, Zosma03g26890
5. H+ + H2O + (S)-1-pyrroline-5-carboxylate <=> L-glutamate 5-semialdehyde (SPONTPRO-RXN; spontaneous)
6. L-glutamate + L-glutamate 5-semialdehyde => L-ornithine + 2-oxoglutarate (EC 2.6.1.13; ORNITHINE-GLU-AMINOTRANSFERASE-RXN)
   enzyme: ornithine aminotransferase, encoded by Zosma04g27130
   follows step 3
7. H2O + L-arginine => urea + L-ornithine (EC 3.5.3.1; ARGINASE-RXN)
   enzyme: arginase, encoded by Zosma06g03160, Zosma06g03190
8. L-ornithine + carbamoyl phosphate <=> H+ + L-citrulline + phosphate (EC 2.1.3.3; ORNCARBAMTRANSFER-RXN)
   enzyme: ornithine carbamoyltransferase, encoded by Zosma02g22570
   follows step 6

Genes (9): Zosma04g06170, Zosma04g15330, Zosma06g24890, Zosma05g26620, Zosma03g26890, Zosma04g27130, Zosma06g03160, Zosma06g03190, Zosma02g22570
